MapMan bin: External stimuli response > pathogen > effector-triggered immunity (ETI) network > TNL-mediated effector-triggered immunity
Species: Glycine max
Database: MapMan bin assignment (PLAZA 5.0)
Identifier: 26.9.2.1
Parent bin: External stimuli response > pathogen > effector-triggered immunity (ETI) network
Child terms with annotated genes: External stimuli response > pathogen > effector-triggered immunity (ETI) network > TNL-mediated effector-triggered immunity > effector receptor (NLR) (144); External stimuli response > pathogen > effector-triggered immunity (ETI) network > TNL-mediated effector-triggered immunity > regulatory protein (ADR) (4); External stimuli response > pathogen > effector-triggered immunity (ETI) network > TNL-mediated effector-triggered immunity > regulatory protein (NRG) (12)

External stimuli response > pathogen > effector-triggered immunity (ETI) network > TNL-mediated effector-triggered immunity > effector receptor (NLR) (144):
- Glyma.01G032900
- Glyma.01G033300
- Glyma.01G112300
- Glyma.02G023600
- Glyma.02G077000
- Glyma.02G284200
- Glyma.03G047950
- Glyma.03G053500
- Glyma.05G165800
- Glyma.06G264100
- Glyma.06G268467
- Glyma.07G067900
- Glyma.12G132400
- Glyma.15G152400
- Glyma.15G162733
- Glyma.16G135900
- Glyma.16G136200
- Glyma.16G159200
- Glyma.16G198900
- Glyma.16G213700
- Glyma.16G214300
- Glyma.16G214585
- Glyma.16G215000
- Glyma.18G128000
- GSTIR (TIR-NBS-LRR type disease resistance protein)
- KR1 (resistance protein KR1)
- KR3 (disease resistance protein KR3)
- LOC100305456 (TIR-NBS-LRR type disease resistance protein)
- LOC100499651 (TIR-NBS-LRR type disease resistance protein)
- LOC100499653 (TIR-NBS-LRR type disease resistance protein)
- LOC100499654 (candidate disease-resistance protein)
- LOC100500254 (TIR-NBS disease resistance-like protein)
- LOC100500528 (putative disease resistance protein)
- LOC100526844 (TIR-NBS-LRR type disease resistance protein)
- LOC100527447 (disease-resistance protein)
- LOC100527480 (TIR-NBS-LRR type disease resistance-like protein)
- LOC100778364 (TMV resistance protein N-like)
- LOC100778550 (TMV resistance protein N)
- LOC100778934 (disease resistance protein RPV1)
- LOC100779338 (uncharacterized LOC100779338)
- LOC100780257 (TMV resistance protein N)
- LOC100783388 (disease resistance protein RPV1)
- LOC100784137 (disease resistance protein RPV1)
- LOC100785433 (disease resistance protein RPV1)
- LOC100785853 (uncharacterized LOC100785853)
- LOC100786903 (disease resistance protein RUN1)
- LOC100786934 (disease resistance protein RPV1)
- LOC100790778 (disease resistance protein RUN1)
- LOC100790804 (disease resistance protein RUN1)
- LOC100791052 (disease resistance protein RPP5)
- LOC100791054 (disease resistance protein RPV1)
- LOC100791578 (toll interleukin receptor)
- LOC100791719 (TMV resistance protein N)
- LOC100792288 (TMV resistance protein N-like)
- LOC100792320 (TMV resistance protein N)
- LOC100792603 (TMV resistance protein N)
- LOC100793798 (putative disease resistance protein At4g11170)
- LOC100794380 (disease resistance protein RPP5)
- LOC100795233 (TMV resistance protein N)
- LOC100796110 (disease resistance protein RPV1)
- LOC100796436 (uncharacterized LOC100796436)
- LOC100796826 (disease resistance protein RUN1)
- LOC100797163 (disease resistance protein RPV1)
- LOC100797269 (disease resistance protein RPV1)
- LOC100798421 (disease resistance protein RUN1)
- LOC100798685 (disease resistance protein RUN1)
- LOC100798716 (toll/interleukin-1 receptor-like protein)
- LOC100798893 (TMV resistance protein N)
- LOC100799036 (toll/interleukin-1 receptor homology domain-containing protein)
- LOC100799103 (disease resistance-like protein DSC1)
- LOC100799850 (TMV resistance protein N)
- LOC100800776 (disease resistance protein RUN1)
- LOC100800964 (disease resistance protein RPV1)
- LOC100801890 (TMV resistance protein N)
- LOC100802408 (disease resistance protein RUN1)
- LOC100802823 (disease resistance protein RPV1)
- LOC100805036 (disease resistance protein RPV1)
- LOC100805145 (disease resistance protein RPV1)
- LOC100805490 (disease resistance protein RPV1)
- LOC100805685 (disease resistance protein RUN1)
- LOC100806688 (disease resistance protein RPP2B)
- LOC100806743 (disease resistance protein RUN1)
- LOC100807905 (TMV resistance protein N-like)
- LOC100807994 (TMV resistance protein N)
- LOC100808685 (uncharacterized LOC100808685)
- LOC100808753 (disease resistance protein RPV1)
- LOC100809413 (disease resistance protein RPV1)
- LOC100809480 (disease resistance protein RPV1)
- LOC100809954 (disease resistance protein RUN1)
- LOC100809963 (TMV resistance protein N)
- LOC100810811 (TMV resistance protein N)
- LOC100812128 (disease resistance protein RUN1)
- LOC100812634 (disease resistance protein RPV1)
- LOC100812758 (disease resistance protein RUN1)
- LOC100813173 (disease resistance protein RPV1)
- LOC100813283 (disease resistance protein RPV1)
- LOC100813640 (disease resistance protein RUN1)
- LOC100814075 (uncharacterized LOC100814075)
- LOC100814717 (disease resistance protein RUN1)
- LOC100814790 (disease resistance protein RUN1)
- LOC100814962 (TMV resistance protein N)
- LOC100815297 (disease resistance protein RUN1)
- LOC100815486 (TMV resistance protein N)
- LOC100815768 (disease resistance protein RPV1)
- LOC100816497 (TMV resistance protein N)
- LOC100816690 (disease resistance protein RPV1)
- LOC100816824 (disease resistance protein RPV1)
- LOC100817027 (disease resistance protein RUN1)
- LOC100817068 (disease resistance protein LAZ5)
- LOC100817360 (disease resistance protein RPV1)
- LOC100817425 (TMV resistance protein N-like)
- LOC100817950 (TMV resistance protein N)
- LOC100817954 (TMV resistance protein N)
- LOC100819060 (disease resistance protein RPV1)
- LOC100819599 (disease resistance protein RUN1)
- LOC100819678 (disease resistance protein RUN1)
- LOC100820033 (LRR domain-containing protein)
- LOC100820100 (TMV resistance protein N-like)
- LOC100820213 (disease resistance protein RUN1)
- LOC102665692 (TMV resistance protein N)
- LOC102665858 (TMV resistance protein N)
- LOC102666185 (disease resistance protein RPV1)
- LOC102666666 (disease resistance protein RPV1)
- LOC106794133 (disease resistance protein RUN1)
- LOC106794257 (TMV resistance protein N)
- LOC106796500 (toll/interleukin-1 receptor-like protein)
- LOC106797803 (TMV resistance protein N)
- LOC106798942 (toll/interleukin-1 receptor-like protein)
- LOC106798968 (toll/interleukin-1 receptor-like protein)
- LOC106799107 (disease resistance protein RPV1)
- LOC112999556 (disease resistance protein RPV1)
- LOC112999807 (TMV resistance protein N)
- LOC113001952 (TMV resistance protein N)
- LOC121172720 (disease resistance protein RPV1)
- LOC121172892 (disease resistance protein RPV1)
- LOC121173506 (disease resistance protein RUN1)
- LOC121173697 (uncharacterized LOC121173697)
- LOC121173722 (TMV resistance protein N)
- LOC121174516 (TMV resistance protein N)
- LOC121174674 (TMV resistance protein N)
- LOC547561 (resistance protein LM12)
- LOC547562 (resistance protein MG23)
- LOC547563 (resistance protein MG13)
- RJ2 (TIR-NBS-LRR family protein)

External stimuli response > pathogen > effector-triggered immunity (ETI) network > TNL-mediated effector-triggered immunity > regulatory protein (ADR) (4):
LOC100776117, LOC100776649, LOC100816326, LOC100816846

External stimuli response > pathogen > effector-triggered immunity (ETI) network > TNL-mediated effector-triggered immunity > regulatory protein (NRG) (12):
Glyma.17G180000 LOC100792590 LOC100793054 LOC100800632 LOC100802182 LOC100805367 LOC100809435 LOC100812310 LOC100816134 LOC100817860 LOC106794124 LOC112997603
